Polypeptide chain elongation in Streptomyces zagrosensis

Class: Protein biosynthesis. Proteins placed by automatic annotation (unreviewed entries).

Other members. Genes: efp (FHS42_002658, A0A7W9UYQ4)
